L-isoleucine biosynthesis in Thiemannella venezuelensis

Class: Amino-acid biosynthesis. Proteins placed by automatic annotation (unreviewed entries).

Sub-pathway: 2-oxobutanoate from pyruvate
Step 1 of 3: (R)-citramalate synthase (EC 2.3.3.21). Genes: FHS22_002341 (A0A841D3V3)
  pyruvate + acetyl-CoA + H2O = (3R)-citramalate + CoA + H(+) [RHEA:19045]

Sub-pathway: L-isoleucine from 2-oxobutanoate
Step 1 of 4: acetolactate synthase (EC 2.2.1.6). Genes: FHS22_002323 (A0A841D0L8), FHS22_002322 (A0A841D3T2)
  2 pyruvate + H(+) = (2S)-2-acetolactate + CO2 [RHEA:25249]
Step 2 of 4: ketol-acid reductoisomerase (NADP(+)) (EC 1.1.1.86); ketol-acid reductoisomerase [NAD(P)(+)] (EC 1.1.1.383). Genes: ilvC (FHS22_002324, A0A841CZZ5)
  (2R)-2,3-dihydroxy-3-methylbutanoate + NADP(+) = (2S)-2-acetolactate + NADPH + H(+) [RHEA:22068]
  (2R,3R)-2,3-dihydroxy-3-methylpentanoate + NADP(+) = (S)-2-ethyl-2-hydroxy-3-oxobutanoate + NADPH + H(+) [RHEA:13493]
Step 3 of 4: dihydroxy-acid dehydratase (EC 4.2.1.9). Genes: ilvD (FHS22_001876, A0A841D374)
  (2R)-2,3-dihydroxy-3-methylbutanoate = 3-methyl-2-oxobutanoate + H2O [RHEA:24809]
  (2R,3R)-2,3-dihydroxy-3-methylpentanoate = (S)-3-methyl-2-oxopentanoate + H2O [RHEA:27694]
Step 4 of 4: branched-chain-amino-acid transaminase (EC 2.6.1.42). Genes: FHS22_002339 (A0A841D4H3)
  L-valine + 2-oxoglutarate = 3-methyl-2-oxobutanoate + L-glutamate [RHEA:24813]
  L-leucine + 2-oxoglutarate = 4-methyl-2-oxopentanoate + L-glutamate [RHEA:18321]
  L-isoleucine + 2-oxoglutarate = (S)-3-methyl-2-oxopentanoate + L-glutamate [RHEA:24801]
